Pathway: Glycerophospholipid metabolism - Photobacterium sp. CCB-ST2H9
KEGG pathway phot00564
Organism: Photobacterium sp. CCB-ST2H9 (Prokaryotes > Bacteria > other Gammaproteobacteria > Photobacterium)
Derived from the reference map by orthology, which does not show that the pathway is active here.
Only part of this genome's gene assignments is listed here.
Class: Metabolism > Lipid metabolism

Phosphatidylethanolamine (PE) biosynthesis, PA => PS => PE (module M00093, complete in this genome):
1. Phosphatidate => CDP-diacylglycerol. Reaction R01799.
2. CDP-diacylglycerol => Phosphatidylserine. CDP-diacylglycerol + L-Serine <=> CMP + Phosphatidylserine (R01800, EC 2.7.8.8). Catalysed by CDP-diacylglycerol---serine O-phosphatidyltransferase: pssA (L4174_015610).
3. Phosphatidylserine => Phosphatidylethanolamine. Phosphatidylserine <=> Phosphatidylethanolamine + CO2 (R02055, EC 4.1.1.65). Catalysed by phosphatidylserine decarboxylase: asd (L4174_015215).

Further reactions:
sn-Glycero-3-phosphocholine => sn-Glycerol 3-phosphate + Choline. sn-Glycero-3-phosphocholine + H2O <=> Choline + sn-Glycerol 3-phosphate (R01030, EC 3.1.4.46). Catalysed by glycerophosphoryl diester phosphodiesterase: glpQ (L4174_002110).
sn-Glycerol 3-phosphate <=> Glycerone phosphate. sn-Glycerol 3-phosphate + NAD+ <=> Glycerone phosphate + NADH + H+ (R00842, EC 1.1.1.94). Catalysed by glycerol-3-phosphate dehydrogenase (NAD(P)+): gpsA (L4174_001030).
sn-Glycerol 3-phosphate <=> Glycerone phosphate. sn-Glycerol 3-phosphate + NADP+ <=> Glycerone phosphate + NADPH + H+ (R00844, EC 1.1.1.94). Catalysed by glycerol-3-phosphate dehydrogenase (NAD(P)+): gpsA.
sn-Glycerol 3-phosphate <=> Glycerone phosphate. sn-Glycerol 3-phosphate + FAD <=> Glycerone phosphate + FADH2 (R00848, EC 1.1.5.3). Catalysed by glycerol-3-phosphate dehydrogenase: glpD (L4174_000625).
sn-Glycerol 3-phosphate => 1-Acyl-sn-glycerol 3-phosphate. sn-Glycerol 3-phosphate + Acyl-CoA <=> 1-Acyl-sn-glycerol 3-phosphate + CoA (R00851, EC 2.3.1.15). Catalysed by glycerol-3-phosphate O-acyltransferase: plsB (L4174_000645).
sn-Glycerol 3-phosphate => 1-Acyl-sn-glycerol 3-phosphate. Acyl phosphate + sn-Glycerol 3-phosphate <=> 1-Acyl-sn-glycerol 3-phosphate + Orthophosphate (R12241, EC 2.3.1.275). Catalysed by acyl phosphate:glycerol-3-phosphate acyltransferase: plsY (L4174_013995).
sn-Glycero-3-phosphoethanolamine => Ethanolamine + sn-Glycerol 3-phosphate. sn-Glycero-3-phosphoethanolamine + H2O <=> Ethanolamine + sn-Glycerol 3-phosphate (R01470, EC 3.1.4.46). Catalysed by glycerophosphoryl diester phosphodiesterase: glpQ.
CDP-diacylglycerol => Phosphatidylglycerophosphate. CDP-diacylglycerol + sn-Glycerol 3-phosphate <=> CMP + Phosphatidylglycerophosphate (R01801, EC 2.7.8.5). Catalysed by CDP-diacylglycerol---glycerol-3-phosphate 3-phosphatidyltransferase: pgsA (L4174_006730).
Phosphatidylglycerophosphate => Phosphatidylglycerol. Phosphatidylglycerophosphate + H2O <=> Phosphatidylglycerol + Orthophosphate (R02029, EC 3.1.3.27). Catalysed by phosphatidylglycerophosphatase A: pgpA (L4174_012340).
Phosphatidylglycerol => Cardiolipin. 2 Phosphatidylglycerol <=> Cardiolipin + Glycerol (R07390, EC 2.7.8.-). Catalysed by cardiolipin synthase A/B: cls (L4174_010700).

Modules complete in this genome:
Phosphatidylethanolamine (PE) biosynthesis, PA => PS => PE (M00093)
